DTDP-L-rhamnose biosynthesis in Micromonospora arida

Class: Carbohydrate biosynthesis. Proteins placed by automatic annotation (unreviewed entries).

Member: dTDP-4-dehydrorhamnose 3,5-epimerase (EC 5.1.3.13). Genes: rfbC (DLJ58_10650, A0A3N9XCV1)
  dTDP-4-dehydro-6-deoxy-alpha-D-glucose = dTDP-4-dehydro-beta-L-rhamnose [RHEA:16969]
Other members. Genes: rfbD (DLJ58_10635, A0A3N9XCM3)
